Organism: Olea europaea
Source: MapMan bin assignment (PLAZA 5.0)

Genes assigned to this bin (2):
- Oeu023826.3
- Oeu012435.1

MapMan bin: Protein biosynthesis > organelle machinery > mitochondrial ribosome > large ribosomal subunit proteome > component mtRPL4
Identifier: 17.7.1.1.5
Parent bin: Protein biosynthesis > organelle machinery > mitochondrial ribosome > large ribosomal subunit proteome
